Phosphatidylcholine biosynthesis in Pogona vitticeps

Class: Phospholipid metabolism. Proteins placed by automatic annotation (unreviewed entries).

Sub-pathway: phosphatidylcholine from phosphocholine
Step 1 of 2: choline-phosphate cytidylyltransferase (EC 2.7.7.15). Genes: PCYT1B (A0A6J0T8F7)
  phosphocholine + CTP + H(+) = CDP-choline + diphosphate [RHEA:18997]

Not placed at a step:
Member: phosphatidylethanolamine N-methyltransferase (EC 2.1.1.17); phosphatidyl-N-methylethanolamine N-methyltransferase (EC 2.1.1.71). Genes: PEMT (A0A6J0V9X3)
  a 1,2-diacyl-sn-glycero-3-phosphoethanolamine + S-adenosyl-L-methionine = a 1,2-diacyl-sn-glycero-3-phospho-N-methylethanolamine + S-adenosyl-L-homocysteine + H(+) [RHEA:11164]
  a 1,2-diacyl-sn-glycero-3-phospho-N-methylethanolamine + S-adenosyl-L-methionine = a 1,2-diacyl-sn-glycero-3-phospho-N,N-dimethylethanolamine + S-adenosyl-L-homocysteine + H(+) [RHEA:32735]
  a 1,2-diacyl-sn-glycero-3-phospho-N,N-dimethylethanolamine + S-adenosyl-L-methionine = a 1,2-diacyl-sn-glycero-3-phosphocholine + S-adenosyl-L-homocysteine + H(+) [RHEA:32739]
  1,2-di-(9Z,12Z-octadecadienoyl)-sn-glycero-3-phospho-N-methylethanolamine + S-adenosyl-L-methionine = 1,2-di-(9Z,12Z-octadecadienoyl)-sn-glycero-3-phospho-N,N-dimethylethanolamine + S-adenosyl-L-homocysteine + H(+) [RHEA:70743]
  1,2-di-(9Z,12Z,15Z-octadecatrienoyl)-sn-glycero-3-phosphoethanolamine + S-adenosyl-L-methionine = 1,2-di-(9Z,12Z,15Z-octadecatrienoyl)-sn-glycero-3-phospho-N-methylethanolamine + S-adenosyl-L-homocysteine + H(+) [RHEA:70751]
  1-hexadecanoyl-2-(4Z,7Z,10Z,13Z,16Z,19Z-docosahexaenoyl)-sn-glycero-3-phospho-N,N-dimethylethanolamine + S-adenosyl-L-methionine = 1-hexadecanoyl-2-(4Z,7Z,10Z,13Z,16Z,19Z-docosahexaenoyl)-sn-glycero-3-phosphocholine + S-adenosyl-L-homocysteine + H(+) [RHEA:70771]
  1,2-di-(9Z-octadecenoyl)-sn-glycero-3-phospho-N-methylethanolamine + S-adenosyl-L-methionine = 1,2-di-(9Z-octadecenoyl)-sn-glycero-3-phospho-N,N-dimethylethanolamine + S-adenosyl-L-homocysteine + H(+) [RHEA:46112]
  1,2-di-(9Z,12Z-octadecadienoyl)-sn-glycero-3-phospho-N,N-dimethylethanolamine + S-adenosyl-L-methionine = 1,2-di-(9Z,12Z-octadecadienoyl)-sn-glycero-3-phosphocholine + S-adenosyl-L-homocysteine + H(+) [RHEA:70747]
  1-hexadecanoyl-2-(4Z,7Z,10Z,13Z,16Z,19Z-docosahexaenoyl)-sn-glycero-3-phospho-N-methylethanolamine + S-adenosyl-L-methionine = 1-hexadecanoyl-2-(4Z,7Z,10Z,13Z,16Z,19Z-docosahexaenoyl)-sn-glycero-3-phospho-N,N-dimethylethanolamine + S-adenosyl-L-homocysteine + H(+) [RHEA:70767]
  1,2-di-(9Z-octadecenoyl)-sn-glycero-3-phosphoethanolamine + S-adenosyl-L-methionine = 1,2-di-(9Z-octadecenoyl)-sn-glycero-3-phospho-N-methylethanolamine + S-adenosyl-L-homocysteine + H(+) [RHEA:70619]
  1,2-di-(9Z,12Z,15Z-octadecatrienoyl)-sn-glycero-3-phospho-N,N-dimethylethanolamine + S-adenosyl-L-methionine = 1,2-di-(9Z,12Z,15Z-octadecatrienoyl)-sn-glycero-3-phosphocholine + S-adenosyl-L-homocysteine + H(+) [RHEA:70759]
  1-hexadecanoyl-2-(4Z,7Z,10Z,13Z,16Z,19Z-docosahexaenoyl)-sn-glycero-3-phosphoethanolamine + S-adenosyl-L-methionine = 1-hexadecanoyl-2-(4Z,7Z,10Z,13Z,16Z,19Z-docosahexaenoyl)-sn-glycero-3-phospho-N-methylethanolamine + S-adenosyl-L-homocysteine + H(+) [RHEA:70763]
  1,2-di-(9Z,12Z-octadecadienoyl)-sn-glycero-3-phosphoethanolamine + S-adenosyl-L-methionine = 1,2-di-(9Z,12Z-octadecadienoyl)-sn-glycero-3-phospho-N-methylethanolamine + S-adenosyl-L-homocysteine + H(+) [RHEA:70739]
  1,2-di-(9Z,12Z,15Z-octadecatrienoyl)-sn-glycero-3-phospho-N-methylethanolamine + S-adenosyl-L-methionine = 1,2-di-(9Z,12Z,15Z-octadecatrienoyl)-sn-glycero-3-phospho-N,N-dimethylethanolamine + S-adenosyl-L-homocysteine + H(+) [RHEA:70755]
  1,2-di-(9Z-octadecenoyl)-sn-glycero-3-phospho-N,N-dimethylethanolamine + S-adenosyl-L-methionine = 1,2-di-(9Z-octadecenoyl)-sn-glycero-3-phosphocholine + S-adenosyl-L-homocysteine + H(+) [RHEA:70623]
